Pentose phosphate pathway - Trichogramma pretiosum
KEGG pathway tpre00030
Organism: Trichogramma pretiosum (Eukaryotes > Animals > Insects > Hymenoptera)
The steps and any description are KEGG's general ones. This genome's genes are matched to them by orthology.
Class: Metabolism > Carbohydrate metabolism

The pentose phosphate pathway is a process of glucose turnover that produces NADPH as reducing equivalents and pentoses as essential parts of nucleotides. There are two different phases in the pathway. One is irreversible oxidative phase in which glucose-6P is converted to ribulose-5P by oxidative decarboxylation, and NADPH is generated. The other is reversible non-oxidative phase in which phosphorylated sugars are interconverted to generate xylulose-5P, ribulose-5P, and ribose-5P. Phosphoribosyl pyrophosphate (PRPP) formed from ribose-5P is an activated compound used in the biosynthesis of histidine and purine/pyrimidine nucleotides. This pathway map also shows the Entner-Doudoroff pathway where 6-P-gluconate is dehydrated and then cleaved into pyruvate and glyceraldehyde-3P.

[Pentose phosphate pathway (Pentose phosphate cycle) (module M00004, complete in this genome)]
1. beta-D-Glucose 6-phosphate => D-Glucono-1,5-lactone 6-phosphate. beta-D-Glucose 6-phosphate + NADP+ <=> D-Glucono-1,5-lactone 6-phosphate + NADPH + H+ (R02736, EC 1.1.1.363, 1.1.1.49). Catalysed by glucose-6-phosphate 1-dehydrogenase: 106655421, Zw (106655801). Alternatively: beta-D-Glucose 6-phosphate + NAD+ <=> D-Glucono-1,5-lactone 6-phosphate + NADH + H+ (R10907, EC 1.1.1.363). Catalysed by glucose-6-phosphate 1-dehydrogenase: 106655421, Zw.
2. D-Glucono-1,5-lactone 6-phosphate => 6-Phospho-D-gluconate. D-Glucono-1,5-lactone 6-phosphate + H2O <=> 6-Phospho-D-gluconate (R02035, EC 3.1.1.31). Catalysed by 6-phosphogluconolactonase: Pgls (106649672).
3. 6-Phospho-D-gluconate => D-Ribulose 5-phosphate. 6-Phospho-D-gluconate + NADP+ <=> D-Ribulose 5-phosphate + CO2 + NADPH + H+ (R01528, EC 1.1.1.44). Catalysed by 6-phosphogluconate dehydrogenase: Pgd (106657942). Alternatively: 6-Phospho-D-gluconate + NAD+ <=> D-Ribulose 5-phosphate + CO2 + NADH + H+ (R10221, EC 1.1.1.343). Catalysed by 6-phosphogluconate dehydrogenase: Pgd.
4. D-Ribulose 5-phosphate <=> D-Xylulose 5-phosphate (R01529, EC 5.1.3.1). Catalysed by ribulose-phosphate 3-epimerase: Rpe (106649873).
5. From the product of step 3: D-Ribulose 5-phosphate <=> D-Ribose 5-phosphate. D-Ribose 5-phosphate <=> D-Ribulose 5-phosphate (R01056, EC 5.3.1.6). Catalysed by ribose 5-phosphate isomerase A: Rpi (106658698).
6. D-Ribose 5-phosphate + D-Xylulose 5-phosphate <=> Sedoheptulose 7-phosphate + D-Glyceraldehyde 3-phosphate. Sedoheptulose 7-phosphate + D-Glyceraldehyde 3-phosphate <=> D-Ribose 5-phosphate + D-Xylulose 5-phosphate (R01641, EC 2.2.1.1). Catalysed by transketolase: 106656912.
7. Sedoheptulose 7-phosphate + D-Glyceraldehyde 3-phosphate <=> D-Erythrose 4-phosphate + D-Fructose 6-phosphate (R08575, EC 2.2.1.2). Catalysed by transaldolase: Taldo (106650536).
8. D-Erythrose 4-phosphate + D-Xylulose 5-phosphate <=> D-Fructose 6-phosphate + D-Glyceraldehyde 3-phosphate. D-Fructose 6-phosphate + D-Glyceraldehyde 3-phosphate <=> D-Erythrose 4-phosphate + D-Xylulose 5-phosphate (R01067, EC 2.2.1.1). Catalysed by transketolase: 106656912.
9. D-Fructose 6-phosphate <=> alpha-D-Glucose 6-phosphate. alpha-D-Glucose 6-phosphate <=> D-Fructose 6-phosphate (R13199, EC 5.3.1.9). Catalysed by glucose-6-phosphate isomerase: Pgi (106652252).
10. alpha-D-Glucose 6-phosphate <=> beta-D-Glucose 6-phosphate (R02739, EC 5.3.1.9). Catalysed by glucose-6-phosphate isomerase: Pgi.

[Further reactions]
- D-Fructose 6-phosphate => D-Fructose 1,6-bisphosphate. ATP + D-Fructose 6-phosphate <=> ADP + D-Fructose 1,6-bisphosphate (R00756, EC 2.7.1.11). Catalysed by 6-phosphofructokinase 1: Pfk (106653752).
- D-Fructose 1,6-bisphosphate <=> D-Glyceraldehyde 3-phosphate. D-Fructose 1,6-bisphosphate <=> Glycerone phosphate + D-Glyceraldehyde 3-phosphate (R01068, EC 4.1.2.13). Catalysed by fructose-bisphosphate aldolase, class I: Ald1 (106653223).
- D-Ribose 5-phosphate <=> 5-Phospho-alpha-D-ribose 1-diphosphate. ATP + D-Ribose 5-phosphate <=> AMP + 5-Phospho-alpha-D-ribose 1-diphosphate (R01049, EC 2.7.6.1). Catalysed by ribose-phosphate pyrophosphokinase: Prps (106654835).
- D-Fructose 1,6-bisphosphate => D-Fructose 6-phosphate. D-Fructose 1,6-bisphosphate + H2O <=> D-Fructose 6-phosphate + Orthophosphate (R00762, EC 3.1.3.11). Catalysed by fructose-1,6-bisphosphatase I: fbp (106654439).
- alpha-D-Glucose 6-phosphate <=> beta-D-Fructose 6-phosphate (R02740, EC 5.3.1.9). Catalysed by glucose-6-phosphate isomerase: Pgi.
- D-Glycerate => 2-Phospho-D-glycerate. D-Glycerate + ATP <=> 2-Phospho-D-glycerate + ADP (R08572, EC 2.7.1.165). Catalysed by glycerate 2-kinase: 106658956.
- D-Glucose => D-Glucono-1,5-lactone. D-Glucose + Quinone <=> D-Glucono-1,5-lactone + Hydroquinone (R00305, EC 1.1.5.9). Catalysed by glucose 1-dehydrogenase (FAD, quinone): 106653626, 106650785, 111694438.
- D-Glucono-1,5-lactone => D-Gluconic acid. D-Glucono-1,5-lactone + H2O <=> D-Gluconic acid (R01519, EC 3.1.1.17). Catalysed by gluconolactonase: 106650502.
- D-Ribose <=> D-Ribose 5-phosphate. ATP + D-Ribose <=> ADP + D-Ribose 5-phosphate (R01051, EC 2.7.1.15). Catalysed by ribokinase: 106652211.
- alpha-D-Ribose 1-phosphate <=> D-Ribose 5-phosphate (R01057, EC 5.4.2.2, 5.4.2.7). Catalysed by phosphoglucomutase: Pgm1 (106658747); phosphoglucomutase / phosphopentomutase: Pgm2a (106660371).
- Sedoheptulose => Sedoheptulose 7-phosphate. ATP + Sedoheptulose <=> ADP + Sedoheptulose 7-phosphate (R01844, EC 2.7.1.14). Catalysed by sedoheptulokinase: 106656438.
- 2-Deoxy-D-ribose 1-phosphate <=> 2-Deoxy-D-ribose 5-phosphate (R02749, EC 5.4.2.7). Catalysed by phosphoglucomutase / phosphopentomutase: Pgm2a.
- 2-Deoxy-D-ribose 5-phosphate <=> D-Glyceraldehyde 3-phosphate. 2-Deoxy-D-ribose 5-phosphate <=> D-Glyceraldehyde 3-phosphate + Acetaldehyde (R01066, EC 4.1.2.4). Catalysed by deoxyribose-phosphate aldolase: Dera (106650529).
- Deoxyribose <=> 2-Deoxy-D-ribose 5-phosphate. 2-Deoxy-D-ribose 5-phosphate + ADP <=> Deoxyribose + ATP (R02750, EC 2.7.1.15). Catalysed by ribokinase: 106652211.

[Compounds on the reference map, across all species]
Pyruvate; D-Glucose; D-Fructose 6-phosphate; D-Ribose 5-phosphate; D-Glyceraldehyde 3-phosphate; 5-Phospho-alpha-D-ribose 1-diphosphate; D-Ribose; 3-Phospho-D-glycerate; D-Glucono-1,5-lactone; D-Ribulose 5-phosphate; 2-Dehydro-3-deoxy-D-gluconate; beta-D-Glucose; D-Xylulose 5-phosphate; D-Gluconic acid; D-Glycerate; D-Erythrose 4-phosphate; 6-Phospho-D-gluconate; D-Fructose 1,6-bisphosphate; D-Glyceraldehyde; alpha-D-Ribose 1-phosphate; 2-Phospho-D-glycerate; alpha-D-Glucose 6-phosphate; 2-Deoxy-D-ribose 1-phosphate; 2-Deoxy-D-ribose 5-phosphate; D-Ribose 1,5-bisphosphate; beta-D-Glucose 6-phosphate; D-Ribulose 1,5-bisphosphate; 6-Phospho-2-dehydro-D-gluconate; D-Glucono-1,5-lactone 6-phosphate; Deoxyribose; Sedoheptulose; 2-Amino-2-deoxy-D-gluconate; 2-Dehydro-3-deoxy-6-phospho-D-gluconate; Sedoheptulose 7-phosphate; D-arabino-Hex-3-ulose 6-phosphate; 2-Keto-D-gluconic acid; D-Glucosaminate-6-phosphate

[Modules complete in this genome]
- Pentose phosphate pathway (Pentose phosphate cycle) (M00004)
- PRPP biosynthesis, ribose-5P => PRPP (M00005)
- Pentose phosphate pathway, oxidative phase, glucose-6P => ribulose-5P (M00006)
- Pentose phosphate pathway, non-oxidative phase, fructose-6P => ribose-5P (M00007)

[Related pathways]
- Glycolysis / Gluconeogenesis; Pentose and glucuronate interconversions; Galactose metabolism; Purine metabolism; Pyrimidine metabolism; Histidine metabolism; Glyoxylate and dicarboxylate metabolism; Vitamin B6 metabolism
